Organism: Peltaster fructicola. Proteins placed by automatic annotation (unreviewed entries).

Sub-pathway: L-cysteine from L-homocysteine and L-serine
Step 1 of 2: cystathionine beta-synthase (EC 4.2.1.22). Genes: AMS68_006765 (A0A6H0Y317)
  L-homocysteine + L-serine = L,L-cystathionine + H2O [RHEA:10112]

Pathway: L-cysteine biosynthesis (amino-acid biosynthesis) in Peltaster fructicola.
